Pyridoxal 5'-phosphate biosynthesis in Nakamurella multipartita DSM 44233

Class: Cofactor biosynthesis. Proteins placed by automatic annotation (unreviewed entries).

Member: pyridoxal 5'-phosphate synthase (glutamine hydrolyzing) (EC 4.3.3.6). Genes: pdxS (Namu_3415, C8XE40)
  aldehydo-D-ribose 5-phosphate + D-glyceraldehyde 3-phosphate + L-glutamine = pyridoxal 5'-phosphate + L-glutamate + phosphate + 3 H2O + H(+) [RHEA:31507]
Member: pyridoxal 5'-phosphate synthase (glutamine hydrolyzing) (EC 4.3.3.6); glutaminase (EC 3.5.1.2). Genes: pdxT (Namu_3399, C8XE24)
  aldehydo-D-ribose 5-phosphate + D-glyceraldehyde 3-phosphate + L-glutamine = pyridoxal 5'-phosphate + L-glutamate + phosphate + 3 H2O + H(+) [RHEA:31507]
  L-glutamine + H2O = L-glutamate + NH4(+) [RHEA:15889]
